Membrane Lipid Metabolism in Flavobacterium marinum CGMCC 1 10825
Subsystem of EMBL GEMs Flavobacterium marinum CGMCC 1 10825, a genome-scale metabolic model of Flavobacterium marinum CGMCC 1 10825. It holds 40 reactions and 26 genes.
The model file names no subsystems; reactions are grouped by the subsystem or pathway that their identifiers have in BiGG, VMH, KEGG or MetaCyc, so a group may be only a fragment of its pathway.

- 3-Oxooctadecanoyl-CoA + CoA <-> Acetyl-CoA + Palmitoyl-CoA (n-C16:0CoA) in the cytosol. Acetyl-CoA acyltransferase (hexadecanoyl-CoA), (r), no gene assigned.
- 2 Acetyl-CoA <-> Acetoacetyl-CoA + CoA in the cytosol. Acetyl-CoA C-acetyltransferase (EC 2.3.1.9), encoded by WP_091099020.1.
- Acetoacetyl-CoA + H+ + NADH <-> (S)-3-Hydroxybutanoyl-CoA + NAD+ in the cytosol. 3-hydroxyacyl-CoA dehydrogenase (acetoacetyl-CoA) (EC 1.1.1.35), encoded by WP_091096711.1.
- (S)-3-Hydroxybutanoyl-CoA <-> Crotonoyl-CoA + H2O in the cytosol. 3-hydroxyacyl-CoA dehydratase (3-hydroxybutanoyl-CoA) (EC 4.2.1.55), encoded by WP_091102341.1.
- Butanoyl-CoA + FAD <-> Crotonoyl-CoA + FADH2 in the cytosol. Acyl-CoA dehydrogenase (butanoyl-CoA) (EC 1.3.99.3), encoded by WP_091096591.1.
- Acetyl-CoA + Butanoyl-CoA <-> 3-Oxohexanoyl-CoA + CoA in the cytosol. Acetyl-CoA C-acyltransferase (butanoyl-CoA) (r) (EC 2.3.1.9), encoded by WP_091096422.1.
- 3-Oxohexanoyl-CoA + H+ + NADH <-> (S)-3-Hydroxyhexanoyl-CoA + NAD+ in the cytosol. 3-hydroxyacyl-CoA dehydrogenase (3-oxohexanoyl-CoA) (EC 1.1.1.35), encoded by WP_091096429.1 or WP_091096711.1.
- (S)-3-Hydroxyhexanoyl-CoA <-> H2O + Trans-Hex-2-enoyl-CoA in the cytosol. 3-hydroxyacyl-CoA dehydratase (3-hydroxyhexanoyl-CoA) (EC 4.2.1.74), encoded by WP_091102341.1.
- FAD + Hexanoyl-CoA (n-C6:0CoA) <-> FADH2 + Trans-Hex-2-enoyl-CoA in the cytosol. Acyl-CoA dehydrogenase (hexanoyl-CoA) (EC 1.3.99.3), encoded by WP_091096591.1.
- Acetyl-CoA + Hexanoyl-CoA (n-C6:0CoA) <-> 3-Oxooctanoyl-CoA + CoA in the cytosol. Acetyl-CoA C-acyltransferase (hexanoyl-CoA) (r) (EC 2.3.1.9), encoded by WP_091096422.1.
- 3-Oxooctanoyl-CoA + H+ + NADH <-> (S)-3-Hydroxyoctanoyl-CoA + NAD+ in the cytosol. 3-hydroxyacyl-CoA dehydrogenase (3-oxooctanoyl-CoA) (EC 1.1.1.35), encoded by WP_091096429.1 or WP_091096711.1.
- (S)-3-Hydroxyoctanoyl-CoA <-> H2O + Trans-Oct-2-enoyl-CoA in the cytosol. 3-hydroxyacyl-CoA dehydratase (3-hydroxyoctanoyl-CoA) (EC 4.2.1.74), encoded by WP_091102341.1.
- FAD + Octanoyl-CoA (n-C8:0CoA) <-> FADH2 + Trans-Oct-2-enoyl-CoA in the cytosol. Acyl-CoA dehydrogenase (octanoyl-CoA) (EC 1.3.99.3), encoded by WP_091096591.1.
- Acetyl-CoA + Octanoyl-CoA (n-C8:0CoA) <-> 3-Oxodecanoyl-CoA + CoA in the cytosol. Acetyl-CoA C-acyltransferase (octanoyl-CoA) (r) (EC 2.3.1.9), encoded by WP_091096422.1.
- 3-Oxodecanoyl-CoA + H+ + NADH <-> (S)-3-Hydroxydecanoyl-CoA + NAD+ in the cytosol. 3-hydroxyacyl-CoA dehydrogenase (3-oxodecanoyl-CoA) (EC 1.1.1.35), encoded by WP_091096429.1 or WP_091096711.1.
- (S)-3-Hydroxydecanoyl-CoA <-> Trans-Dec-2-enoyl-CoA + H2O in the cytosol. 3-hydroxyacyl-CoA dehydratase (3-hydroxydecanoyl-CoA) (EC 4.2.1.74), encoded by WP_091102341.1.
- Decanoyl-CoA (n-C10:0CoA) + FAD <-> Trans-Dec-2-enoyl-CoA + FADH2 in the cytosol. Acyl-CoA dehydrogenase (decanoyl-CoA) (EC 1.3.99.3), encoded by WP_091096591.1.
- Acetyl-CoA + Tetradecanoyl-CoA (n-C14:0CoA) <-> 3-Oxohexadecanoyl-CoA + CoA in the cytosol. Acetyl-CoA C-acyltransferase (tetradecanoyl-CoA) (r) (EC 2.3.1.9), encoded by WP_091096422.1.
- 3-Oxohexadecanoyl-CoA + H+ + NADH <-> (S)-3-Hydroxyhexadecanoyl-CoA + NAD+ in the cytosol. 3-hydroxyacyl-CoA dehydrogenase (3-oxohexadecanoyl-CoA) (EC 1.1.1.35), encoded by WP_091096429.1 or WP_091096711.1.
- (S)-3-Hydroxyhexadecanoyl-CoA <-> H2O + Trans-Hexadec-2-enoyl-CoA in the cytosol. 3-hydroxyacyl-CoA dehydratase (3-hydroxyhexadecanoyl-CoA) (EC 4.2.1.74), encoded by WP_091102341.1.
- FAD + Palmitoyl-CoA (n-C16:0CoA) <-> FADH2 + Trans-Hexadec-2-enoyl-CoA in the cytosol. Acyl-CoA dehydrogenase (hexadecanoyl-CoA) (EC 1.3.99.3), encoded by WP_091096591.1.
- Hexadecenoyl-CoA (n-C16:1CoA) <-> Trans-Hexadec-2-enoyl-CoA in the cytosol. 3-cis-2-trans-enoyl-CoA isomerase (EC 5.3.3.8), encoded by WP_091102341.1.
- Acetyl-CoA + ATP + Bicarbonate -> ADP + H+ + Malonyl-CoA + Phosphate in the cytosol. Acetyl-CoA carboxylase (EC 6.4.1.2), encoded by (WP_091096065.1 and WP_091096071.1) or (WP_091096085.1 and WP_091098719.1 and WP_091099752.1 and WP_091100568.1) or (WP_091098715.1 and WP_091098719.1 and WP_091099752.1 and WP_091100568.1).
- Acyl carrier protein + Malonyl-CoA <-> CoA + Malonyl-[acyl-carrier protein] in the cytosol. Malonyl-CoA-ACP transacylase (EC 2.3.1.86), encoded by WP_091099778.1.
- Acetyl-ACP + H+ + Malonyl-[acyl-carrier protein] -> Acyl carrier protein + Acetoacetyl-ACP + CO2 in the cytosol. Beta-ketoacyl-ACP synthase (EC 2.3.1.86), encoded by WP_091098722.1 or WP_091099299.1 or WP_091100006.1 or WP_091100046.1 or WP_091100057.1 or (WP_091099177.1 and WP_091099299.1).
- Acyl carrier protein + Acetyl-CoA <-> Acetyl-ACP + CoA in the cytosol. Acetyl-CoA ACP transacylase (EC 2.3.1.86), encoded by WP_091098722.1 or WP_091098972.1 or WP_091099177.1 or WP_091099299.1 or WP_091100006.1 or WP_091100057.1 or (WP_007137004.1 and WP_091098972.1).
- Acetyl-CoA + H+ + Malonyl-[acyl-carrier protein] -> Acetoacetyl-ACP + CO2 + CoA in the cytosol. Beta-ketoacyl-ACP synthase (2) (EC 2.3.1.180), encoded by WP_091098722.1 or WP_091098972.1 or WP_091099299.1 or WP_091100018.1 or WP_091100057.1 or (WP_091099177.1 and WP_091099299.1).
- Dodecanoyl-ACP (n-C12:0ACP) + 2 H+ + Malonyl-[acyl-carrier protein] + NADPH -> (R)-3-Hydroxytetradecanoyl-[acyl-carrier protein] + Acyl carrier protein + CO2 + NADP+ in the cytosol. 3-hydroxy-myristoyl-ACP synthesis, encoded by (WP_091099299.1 and WP_091100002.1) or (WP_091100002.1 and WP_091100006.1) or (WP_091097293.1 and WP_091099177.1 and WP_091099299.1) or (WP_091099177.1 and WP_091099299.1 and WP_091099458.1).
- H+ + Malonyl-[acyl-carrier protein] -> Acetyl-ACP + CO2 in the cytosol. Malonyl-ACP decarboxylase (EC 4.1.1.87), encoded by WP_091098722.1 or WP_091099299.1 or WP_091100006.1 or WP_091100057.1.
- Dodecanoyl-CoA (n-C12:0CoA) + FAD -> Trans-Dodec-2-enoyl-CoA + FADH2 in the cytosol. Acyl-CoA dehydrogenase (dodecanoyl-CoA) (EC 1.3.99.3), encoded by WP_091096591.1.
- (S)-3-Hydroxydodecanoyl-CoA <-> Trans-Dodec-2-enoyl-CoA + H2O in the cytosol. 3-hydroxyacyl-CoA dehydratase (3-hydroxydodecanoyl-CoA) (EC 4.2.1.74), encoded by WP_091102341.1.
- FAD + Tetradecanoyl-CoA (n-C14:0CoA) <-> FADH2 + Trans-Tetradec-2-enoyl-CoA in the cytosol. Acyl-CoA dehydrogenase (tetradecanoyl-CoA) (EC 1.3.99.3), encoded by WP_091096591.1.
- Tetradecenoyl-CoA (n-C14:1CoA) <-> Trans-Tetradec-2-enoyl-CoA in the cytosol. 3-cis-2-trans-enoyl-CoA isomerase (EC 5.3.3.8), encoded by WP_091102341.1.
- (S)-3-Hydroxytetradecanoyl-CoA <-> H2O + Trans-Tetradec-2-enoyl-CoA in the cytosol. 3-hydroxyacyl-CoA dehydratase (3-hydroxytetradecanoyl-CoA) (EC 4.2.1.74), encoded by WP_091102341.1.
- FAD + Stearoyl-CoA (n-C18:0CoA) <-> FADH2 + Trans-Octadec-2-enoyl-CoA in the cytosol. Acyl-CoA dehydrogenase (octadecanoyl-CoA), encoded by WP_091096591.1.
- Octadecenoyl-CoA (n-C18:1CoA) <-> Trans-Octadec-2-enoyl-CoA in the cytosol. 3-cis-2-trans-enoyl-CoA isomerase (EC 5.3.3.8), encoded by WP_091102341.1.
- (S)-3-Hydroxyoctadecanoyl-CoA <-> H2O + Trans-Octadec-2-enoyl-CoA in the cytosol. 3-hydroxyacyl-CoA dehydratase (3-hydroxyoctadecanoyl-CoA) (EC 4.2.1.134), encoded by WP_091102341.1.
- 3-Oxododecanoyl-CoA + H+ + NADH <-> (S)-3-Hydroxydodecanoyl-CoA + NAD+ in the cytosol. 3-hydroxyacyl-CoA dehydrogenase (3-oxododecanoyl-CoA) (EC 1.1.1.35), encoded by WP_091096429.1 or WP_091096711.1.
- 3-Oxotetradecanoyl-CoA + H+ + NADH <-> (S)-3-Hydroxytetradecanoyl-CoA + NAD+ in the cytosol. 3-hydroxyacyl-CoA dehydrogenase (3-oxotetradecanoyl-CoA) (EC 1.1.1.35), encoded by WP_091096429.1 or WP_091096711.1.
- 3-Oxooctadecanoyl-CoA + H+ + NADH <-> (S)-3-Hydroxyoctadecanoyl-CoA + NAD+ in the cytosol. 3-hydroxyacyl-CoA dehydrogenase (3-oxooctadecanoyl-CoA), peroxisomal (EC 1.1.1.35), encoded by WP_091096711.1.

Genes: WP_091099020.1, WP_091096422.1, WP_091096065.1, WP_091096071.1, WP_091096085.1, WP_091098719.1, WP_091099752.1, WP_091100568.1, WP_091098715.1, WP_091096591.1, WP_091098722.1, WP_091098972.1, WP_091099177.1, WP_091099299.1, WP_091100006.1, WP_091100057.1, WP_007137004.1, WP_091102341.1, WP_091096711.1, WP_091096429.1, WP_091100046.1, WP_091100018.1, WP_091100002.1, WP_091097293.1, WP_091099458.1, WP_091099778.1